Phosphatidylinositol signaling system - Cimex lectularius (bed bug)
KEGG pathway clec04070
Organism: Cimex lectularius (bed bug) (Eukaryotes > Animals > Insects > other Insecta)
Genes are placed on KEGG's reference pathway by orthology. The organism may not use every step.
Class: Environmental Information Processing > Signal transduction

## Reactions
1D-myo-Inositol 3-phosphate => myo-Inositol. 1D-myo-Inositol 3-phosphate + H2O <=> myo-Inositol + Orthophosphate (R01187, EC 3.1.3.25). Catalysed by myo-inositol-1(or 4)-monophosphatase: 106672118, 106668235.
myo-Inositol + CDP-diacylglycerol => 1-Phosphatidyl-D-myo-inositol. CDP-diacylglycerol + myo-Inositol <=> CMP + 1-Phosphatidyl-D-myo-inositol (R01802, EC 2.7.8.11). Catalysed by CDP-diacylglycerol--inositol 3-phosphatidyltransferase: Pis (106668384).
1-Phosphatidyl-D-myo-inositol => 1,2-Diacyl-sn-glycerol + Inositol 1-phosphate. 1-Phosphatidyl-D-myo-inositol + H2O <=> Inositol 1-phosphate + 1,2-Diacyl-sn-glycerol (R03332, EC 3.1.4.11). Catalysed by phosphatidylinositol phospholipase C, gamma-1: sl (106662403); phosphatidylinositol phospholipase C, beta: norpA (106671062), Plc21C (106668013); phosphatidylinositol phospholipase C, epsilon: 112126115.
Inositol 1-phosphate => myo-Inositol. Inositol 1-phosphate + H2O <=> myo-Inositol + Orthophosphate (R01185, EC 3.1.3.25). Catalysed by myo-inositol-1(or 4)-monophosphatase: 106672118, 106668235.
1,2-Diacyl-sn-glycerol => Phosphatidate. ATP + 1,2-Diacyl-sn-glycerol <=> ADP + Phosphatidate (R02240, EC 2.7.1.107). Catalysed by diacylglycerol kinase (ATP): Dgkepsilon (106672386), Dgk (106661484), 106668476, 106669718, rdgA (106667187).
Phosphatidate => CDP-diacylglycerol. CTP + Phosphatidate <=> Diphosphate + CDP-diacylglycerol (R01799, EC 2.7.7.41). Catalysed by phosphatidate cytidylyltransferase: Cds (106667497).
1-Phosphatidyl-D-myo-inositol => 1-Phosphatidyl-1D-myo-inositol 4-phosphate. ATP + 1-Phosphatidyl-D-myo-inositol <=> ADP + 1-Phosphatidyl-1D-myo-inositol 4-phosphate (R03361, EC 2.7.1.67). Catalysed by phosphatidylinositol 4-kinase A: Pi4KIIIalpha (106661843); phosphatidylinositol 4-kinase type 2: Pi4KIIalpha (106661932); phosphatidylinositol 4-kinase B: fwd (106674432).
1-Phosphatidyl-1D-myo-inositol 4-phosphate => 1-Phosphatidyl-D-myo-inositol 4,5-bisphosphate. ATP + 1-Phosphatidyl-1D-myo-inositol 4-phosphate <=> ADP + 1-Phosphatidyl-D-myo-inositol 4,5-bisphosphate (R03469, EC 2.7.1.68). Catalysed by 1-phosphatidylinositol-4-phosphate 5-kinase: PIP5K59B (106674100).
1-Phosphatidyl-D-myo-inositol 4,5-bisphosphate => D-myo-Inositol 1,4,5-trisphosphate + 1,2-Diacyl-sn-glycerol. 1-Phosphatidyl-D-myo-inositol 4,5-bisphosphate + H2O <=> D-myo-Inositol 1,4,5-trisphosphate + 1,2-Diacyl-sn-glycerol (R03435, EC 3.1.4.11). Catalysed by phosphatidylinositol phospholipase C, gamma-1: sl; phosphatidylinositol phospholipase C, beta: norpA, Plc21C; phosphatidylinositol phospholipase C, epsilon: 112126115.
D-myo-Inositol 1,4,5-trisphosphate => 1D-myo-Inositol 1,4-bisphosphate. D-myo-Inositol 1,4,5-trisphosphate + H2O <=> 1D-myo-Inositol 1,4-bisphosphate + Orthophosphate (R03394, EC 3.1.3.56). Catalysed by inositol polyphosphate 5-phosphatase INPP5A: 5PtaseI (106669798).
1D-myo-Inositol 1,4-bisphosphate => myo-Inositol 4-phosphate. 1D-myo-Inositol 1,3,4-trisphosphate + H2O <=> D-myo-Inositol 3,4-bisphosphate + Orthophosphate (R03427, EC 3.1.3.57). Catalysed by inositol polyphosphate 1-phosphatase: Ipp (106669705).
myo-Inositol 4-phosphate => myo-Inositol. myo-Inositol 4-phosphate + H2O <=> myo-Inositol + Orthophosphate (R01186, EC 3.1.3.25). Catalysed by myo-inositol-1(or 4)-monophosphatase: 106672118, 106668235.
D-myo-Inositol 1,4,5-trisphosphate => 1D-myo-Inositol 1,3,4,5-tetrakisphosphate. ATP + D-myo-Inositol 1,4,5-trisphosphate <=> ADP + 1D-myo-Inositol 1,3,4,5-tetrakisphosphate (R03433, EC 2.7.1.127). Catalysed by 1D-myo-inositol-triphosphate 3-kinase: IP3K1 (106669940), IP3K2 (106661051).
1D-myo-Inositol 1,3,4,5-tetrakisphosphate => 1D-myo-Inositol 1,3,4-trisphosphate. 1D-myo-Inositol 1,3,4,5-tetrakisphosphate + H2O <=> 1D-myo-Inositol 1,3,4-trisphosphate + Orthophosphate (R03430, EC 3.1.3.56). Catalysed by inositol polyphosphate 5-phosphatase INPP5A: 5PtaseI.
1D-myo-Inositol 1,3,4-trisphosphate => D-myo-Inositol 3,4-bisphosphate. 1D-myo-Inositol 1,4-bisphosphate + H2O <=> myo-Inositol 4-phosphate + Orthophosphate (R03393, EC 3.1.3.57). Catalysed by inositol polyphosphate 1-phosphatase: Ipp.
1D-myo-Inositol 1,3,4-trisphosphate => 1D-myo-Inositol 1,3,4,6-tetrakisphosphate. ATP + 1D-myo-Inositol 1,3,4-trisphosphate <=> ADP + 1D-myo-Inositol 1,3,4,6-tetrakisphosphate (R03429, EC 2.7.1.159). Catalysed by inositol-1,3,4-trisphosphate 5/6-kinase / inositol-tetrakisphosphate 1-kinase: 106662859.
1D-myo-Inositol 1,3,4,6-tetrakisphosphate => 1D-myo-Inositol 1,3,4,5,6-pentakisphosphate. ATP + 1D-myo-Inositol 1,3,4,6-tetrakisphosphate <=> ADP + 1D-myo-Inositol 1,3,4,5,6-pentakisphosphate (R03478, EC 2.7.1.140). Catalysed by inositol-polyphosphate multikinase: Ipk2 (106674014).
1D-myo-Inositol 1,3,4,5,6-pentakisphosphate => Phytic acid. Phytic acid + ADP <=> 1D-myo-Inositol 1,3,4,5,6-pentakisphosphate + ATP (R05202, EC 2.7.1.158). Catalysed by inositol-pentakisphosphate 2-kinase: 112127226, 106664712.
Phytic acid => 1-Diphosinositol pentakisphosphate. ATP + Phytic acid <=> ADP + 1-Diphosinositol pentakisphosphate (R05799, EC 2.7.4.24). Catalysed by inositol-hexakisphosphate/diphosphoinositol-pentakisphosphate 1-kinase: l(1)G0196 (106661358).
1-Diphosinositol pentakisphosphate => 1D-myo-Inositol 1,5-bis(diphosphate) 2,3,4,6-tetrakisphosphate. ATP + 1-Diphosinositol pentakisphosphate <=> ADP + 1D-myo-Inositol 1,5-bis(diphosphate) 2,3,4,6-tetrakisphosphate (R10548, EC 2.7.4.21). Catalysed by inositol-hexakisphosphate 5-kinase: Ip6k (106672039).
Phytic acid => 5-PP-InsP5. ATP + Phytic acid <=> ADP + 5-PP-InsP5 (R09087, EC 2.7.4.21). Catalysed by inositol-hexakisphosphate 5-kinase: Ip6k.
5-PP-InsP5 => 1D-myo-Inositol 1,5-bis(diphosphate) 2,3,4,6-tetrakisphosphate. ATP + 5-PP-InsP5 <=> ADP + 1D-myo-Inositol 1,5-bis(diphosphate) 2,3,4,6-tetrakisphosphate (R08964, EC 2.7.4.24). Catalysed by inositol-hexakisphosphate/diphosphoinositol-pentakisphosphate 1-kinase: l(1)G0196.
1D-myo-Inositol 1,3,4,5-tetrakisphosphate => 1D-myo-Inositol 1,3,4,5,6-pentakisphosphate. ATP + 1D-myo-Inositol 1,3,4,5-tetrakisphosphate <=> ADP + 1D-myo-Inositol 1,3,4,5,6-pentakisphosphate (R10953, EC 2.7.1.151). Catalysed by inositol-polyphosphate multikinase: Ipk2.
D-myo-Inositol 1,4,5-trisphosphate => 1D-myo-Inositol 1,4,5,6-tetrakisphosphate. ATP + D-myo-Inositol 1,4,5-trisphosphate <=> ADP + 1D-myo-Inositol 1,4,5,6-tetrakisphosphate (R05800, EC 2.7.1.151). Catalysed by inositol-polyphosphate multikinase: Ipk2.
1D-myo-Inositol 1,4,5,6-tetrakisphosphate => 1D-myo-Inositol 1,3,4,5,6-pentakisphosphate. ATP + 1D-myo-Inositol 1,4,5,6-tetrakisphosphate <=> ADP + 1D-myo-Inositol 1,3,4,5,6-pentakisphosphate (R05801, EC 2.7.1.151). Catalysed by inositol-polyphosphate multikinase: Ipk2.
1-Phosphatidyl-D-myo-inositol 4,5-bisphosphate => 1-Phosphatidyl-1D-myo-inositol 4-phosphate. 1-Phosphatidyl-D-myo-inositol 4,5-bisphosphate + H2O <=> 1-Phosphatidyl-1D-myo-inositol 4-phosphate + Orthophosphate (R04404, EC 3.1.3.36). Catalysed by inositol polyphosphate 5-phosphatase INPP5B/F: Ocrl (106674114); inositol polyphosphate 5-phosphatase INPP5E: INPP5E (106669852); synaptojanin: Synj (106668135).
1-Phosphatidyl-1D-myo-inositol 4-phosphate => 1-Phosphatidyl-1D-myo-inositol 3,4-bisphosphate. ATP + 1-Phosphatidyl-1D-myo-inositol 4-phosphate <=> ADP + 1-Phosphatidyl-1D-myo-inositol 3,4-bisphosphate (R05795, EC 2.7.1.154). Catalysed by phosphatidylinositol-4-phosphate 3-kinase: Pi3K68D (106666598); phosphoinositide-3-kinase regulatory subunit alpha/beta/delta: Pi3K21B (106664096).
1-Phosphatidyl-1D-myo-inositol 3-phosphate => 1-Phosphatidyl-D-myo-inositol. 1-Phosphatidyl-1D-myo-inositol 3-phosphate + H2O <=> 1-Phosphatidyl-D-myo-inositol + Orthophosphate (R03363, EC 3.1.3.67). Catalysed by phosphatidylinositol-3,4,5-trisphosphate 3-phosphatase and dual-specificity protein phosphatase PTEN: Pten (106665060).
1-Phosphatidyl-D-myo-inositol => 1-Phosphatidyl-1D-myo-inositol 3-phosphate. ATP + 1-Phosphatidyl-D-myo-inositol <=> ADP + 1-Phosphatidyl-1D-myo-inositol 3-phosphate (R03362, EC 2.7.1.137, 2.7.1.154). Catalysed by phosphatidylinositol 3-kinase: Pi3K59F (106670969); phosphatidylinositol-4-phosphate 3-kinase: Pi3K68D; phosphoinositide-3-kinase regulatory subunit alpha/beta/delta: Pi3K21B.
1-Phosphatidyl-1D-myo-inositol 3-phosphate => 1-Phosphatidyl-1D-myo-inositol 3,5-bisphosphate. ATP + 1-Phosphatidyl-1D-myo-inositol 3-phosphate <=> ADP + 1-Phosphatidyl-1D-myo-inositol 3,5-bisphosphate (R05802, EC 2.7.1.150). Catalysed by 1-phosphatidylinositol-3-phosphate 5-kinase: fab1 (106663040).
1-Phosphatidyl-1D-myo-inositol 3,5-bisphosphate => 1-Phosphatidyl-1D-myo-inositol 5-phosphate. 1-Phosphatidyl-1D-myo-inositol 3,5-bisphosphate + H2O <=> 1-Phosphatidyl-1D-myo-inositol 5-phosphate + Orthophosphate (R10928, EC 3.1.3.95). Catalysed by myotubularin-related protein 1/2: mtm (106666402); myotubularin-related protein 6/7/8: Mtmr6 (106663330); myotubularin-related protein 14: EDTP (106666870).
1-Phosphatidyl-1D-myo-inositol 5-phosphate => 1-Phosphatidyl-D-myo-inositol 4,5-bisphosphate. ATP + 1-Phosphatidyl-1D-myo-inositol 5-phosphate <=> ADP + 1-Phosphatidyl-D-myo-inositol 4,5-bisphosphate (R05803, EC 2.7.1.149). Catalysed by 1-phosphatidylinositol-5-phosphate 4-kinase: PIP4K (106674399).
1-Phosphatidyl-D-myo-inositol 4,5-bisphosphate => Phosphatidylinositol-3,4,5-trisphosphate. ATP + 1-Phosphatidyl-D-myo-inositol 4,5-bisphosphate <=> ADP + Phosphatidylinositol-3,4,5-trisphosphate (R04545, EC 2.7.1.153). Catalysed by phosphatidylinositol-4,5-bisphosphate 3-kinase catalytic subunit alpha/beta/delta: Pi3K92E (106672893); phosphoinositide-3-kinase regulatory subunit alpha/beta/delta: Pi3K21B.
Phosphatidylinositol-3,4,5-trisphosphate => 1-Phosphatidyl-D-myo-inositol 4,5-bisphosphate. Phosphatidylinositol-3,4,5-trisphosphate + H2O <=> 1-Phosphatidyl-D-myo-inositol 4,5-bisphosphate + Orthophosphate (R04513, EC 3.1.3.67). Catalysed by phosphatidylinositol-3,4,5-trisphosphate 3-phosphatase and dual-specificity protein phosphatase PTEN: Pten.
1-Phosphatidyl-D-myo-inositol 4,5-bisphosphate => 1-Phosphatidyl-1D-myo-inositol 5-phosphate. 1-Phosphatidyl-D-myo-inositol 4,5-bisphosphate + H2O <=> 1-Phosphatidyl-1D-myo-inositol 5-phosphate + Orthophosphate (R08981, EC 3.1.3.78). Catalysed by phosphatidylinositol-4,5-bisphosphate 4-phosphatase: 106665999.
Phosphatidylinositol-3,4,5-trisphosphate => 1-Phosphatidyl-1D-myo-inositol 3,4-bisphosphate. Phosphatidylinositol-3,4,5-trisphosphate + H2O <=> 1-Phosphatidyl-1D-myo-inositol 3,4-bisphosphate + Orthophosphate (R09827, EC 3.1.3.36). Catalysed by inositol polyphosphate 5-phosphatase INPP5B/F: Ocrl; inositol polyphosphate 5-phosphatase INPP5E: INPP5E; synaptojanin: Synj.
1-Phosphatidyl-1D-myo-inositol 4-phosphate => 1,2-Diacyl-sn-glycerol + 1D-myo-Inositol 1,4-bisphosphate. 1-Phosphatidyl-1D-myo-inositol 4-phosphate + H2O <=> 1D-myo-Inositol 1,4-bisphosphate + 1,2-Diacyl-sn-glycerol (R10952, EC 3.1.4.11). Catalysed by phosphatidylinositol phospholipase C, gamma-1: sl; phosphatidylinositol phospholipase C, beta: norpA, Plc21C; phosphatidylinositol phospholipase C, epsilon: 112126115.
1-Phosphatidyl-1D-myo-inositol 4-phosphate => 1-Phosphatidyl-D-myo-inositol. 1-Phosphatidyl-1D-myo-inositol 4-phosphate + H2O <=> 1-Phosphatidyl-D-myo-inositol + Orthophosphate (R11680, EC 3.1.3.-). Catalysed by phosphatidylinositol 4-phosphatase: Sac1 (106672873); phosphatidylinositol 4-phosphatase: sp3 (106669312).
1-Phosphatidyl-D-myo-inositol => 1-Phosphatidyl-1D-myo-inositol 5-phosphate. ATP + 1-Phosphatidyl-D-myo-inositol <=> ADP + 1-Phosphatidyl-1D-myo-inositol 5-phosphate (R10951, EC 2.7.1.150). Catalysed by 1-phosphatidylinositol-3-phosphate 5-kinase: fab1.

## Other genes on the map
106663198: putative inositol monophosphatase 3 [K15759; EC 3.1.3.7]
Itpr (106663307): inositol 1,4,5-trisphosphate receptor [K04958]
Pkc53E (106664526): protein kinase C, brain isozyme isoform X1 [K02677; EC 2.7.11.13]
106666215: calmodulin-4-like [K02183]
106666216: calmodulin-like [K02183]
106665241: calmodulin isoform X1 [K02183]
106669880: calmodulin-like protein 4 [K02183]
106662559: calmodulin-A-like isoform X2 [K02183]
